Organism: Medicago truncatula
Source: MapMan bin assignment (PLAZA 5.0)

Genes assigned to this bin (2):
- Medtr2g014460
- Medtr3g462340

MapMan bin: Carbohydrate metabolism > starch metabolism > degradation > maltose metabolism > cytosolic alpha-glucan phosphorylase
Identifier: 3.2.3.5.2
Parent bin: Carbohydrate metabolism > starch metabolism > degradation > maltose metabolism
